Ribosome - Fulvivirga ulvae
KEGG pathway fua03010
Organism: Fulvivirga ulvae (Prokaryotes > Bacteria > Bacteroidota > Fulvivirga)
Derived from the reference map by orthology, which does not show that the pathway is active here.
Class: Genetic Information Processing > Translation

[Genes]
* rpsA (LVD17_17460): 30S ribosomal protein S1 [K02945]
* rpsB (LVD17_02420): 30S ribosomal protein S2 [K02967]
* rpsC (LVD17_13430): 30S ribosomal protein S3 [K02982]
* rpsD (LVD17_13530): 30S ribosomal protein S4 [K02986]
* rpsE (LVD17_13485): 30S ribosomal protein S5 [K02988]
* rpsF (LVD17_27810): 30S ribosomal protein S6 [K02990]
* rpsG (LVD17_05835): 30S ribosomal protein S7 [K02992]
* rpsH (LVD17_13470): 30S ribosomal protein S8 [K02994]
* rpsI (LVD17_02425): 30S ribosomal protein S9 [K02996]
* rpsJ (LVD17_05825): 30S ribosomal protein S10 [K02946]
* rpsK (LVD17_13525): 30S ribosomal protein S11 [K02948]
* rpsL (LVD17_05840): 30S ribosomal protein S12 [K02950]
* rpsM (LVD17_13520): 30S ribosomal protein S13 [K02952]
* rpsN (LVD17_13465): 30S ribosomal protein S14 [K02954]
* rpsO (LVD17_24420): 30S ribosomal protein S15 [K02956]
* LVD17_11235: 30S ribosomal protein S16 [K02959]
* rpsQ (LVD17_13445): 30S ribosomal protein S17 [K02961]
* rpsR (LVD17_27815): 30S ribosomal protein S18 [K02963]
* rpsS (LVD17_13420): 30S ribosomal protein S19 [K02965]
* rpsT (LVD17_15860): 30S ribosomal protein S20 [K02968]
* rpsU (LVD17_07860): 30S ribosomal protein S21 [K02970]
* rplA (LVD17_05870): 50S ribosomal protein L1 [K02863]
* rplB (LVD17_13415): 50S ribosomal protein L2 [K02886]
* rplC (LVD17_13400): 50S ribosomal protein L3 [K02906]
* rplD (LVD17_13405): 50S ribosomal protein L4 [K02926]
* rplE (LVD17_13460): 50S ribosomal protein L5 [K02931]
* rplF (LVD17_13475): 50S ribosomal protein L6 [K02933]
* rplL (LVD17_05860): 50S ribosomal protein L7/L12 [K02935]
* rplI (LVD17_27820): 50S ribosomal protein L9 [K02939]
* rplJ (LVD17_05865): 50S ribosomal protein L10 [K02864]
* rplK (LVD17_05875): 50S ribosomal protein L11 [K02867]
* rplM (LVD17_02430): 50S ribosomal protein L13 [K02871]
* rplN (LVD17_13450): 50S ribosomal protein L14 [K02874]
* rplO (LVD17_13495): 50S ribosomal protein L15 [K02876]
* rplP (LVD17_13435): 50S ribosomal protein L16 [K02878]
* rplQ (LVD17_13540): 50S ribosomal protein L17 [K02879]
* rplR (LVD17_13480): 50S ribosomal protein L18 [K02881]
* rplS (LVD17_11250): 50S ribosomal protein L19 [K02884]
* rplT (LVD17_20940): 50S ribosomal protein L20 [K02887]
* rplU (LVD17_11175): 50S ribosomal protein L21 [K02888]
* rplV (LVD17_13425): 50S ribosomal protein L22 [K02890]
* rplW (LVD17_13410): 50S ribosomal protein L23 [K02892]
* rplX (LVD17_13455): 50S ribosomal protein L24 [K02895]
* LVD17_16715: 50S ribosomal protein L25/general stress protein Ctc [K02897]
* rpmA (LVD17_11180): 50S ribosomal protein L27 [K02899]
* rpmB (LVD17_06760): 50S ribosomal protein L28 [K02902]
* rpmC (LVD17_13440): 50S ribosomal protein L29 [K02904]
* rpmD (LVD17_13490): 50S ribosomal protein L30 [K02907]
* LVD17_04645: type B 50S ribosomal protein L31 [K02909]
* rpmF (LVD17_01510): 50S ribosomal protein L32 [K02911]
* rpmG (LVD17_06755): 50S ribosomal protein L33 [K02913]
* rpmH (LVD17_06925): 50S ribosomal protein L34 [K02914]
* rpmI (LVD17_20935): 50S ribosomal protein L35 [K02916]
* ykgO (LVD17_13515): type B 50S ribosomal protein L36 [K02919]
* LVD17_01945: 16S ribosomal RNA [K01977]
